A KEGG organism pathway
Organism: Rhinolophus hipposideros (lesser horseshoe bat) (Eukaryotes > Animals > Mammals > Chiroptera)
Projected from a reference pathway through KEGG orthologs, so not all of it need apply to this organism.
Only part of this genome's gene assignments is listed here.

## Interactions and regulation (reference wiring, genes placed by orthology)
- PIK3CA group (PIK3CA, PIK3CD, PIK3CB, PIK3R1, PIK3R2, LOC308500685) indirectly activates AKT2/AKT3/AKT1.
- AKT2/AKT3/AKT1 indirectly activates NFKB1/RELA.
- NFKB1/RELA induces expression of TNF, IL1B, IL6, IL12A/IL12B, LOC308498083, CCL5, LOC308489171 and LOC308489172/LOC308489173.
- MYD88 activates FADD and IRAK4.
- FADD activates CASP8.
- TAB1 binds TAB2.
- The complex of IKBKB + CHUK + IKBKG activates NFKB1.
- IKBKB phosphorylates NFKBIA.
- NFKBIA inhibits NFKB1/RELA.
- MAP2K3 phosphorylates MAPK13/MAPK14/MAPK12.
- MAPK13/MAPK14/MAPK12 activates FOS.
- FOS induces expression of TNF, IL1B, IL6, IL12A/IL12B, LOC308498083, CCL5, LOC308489171 and LOC308489172/LOC308489173.
- MAP2K4/MAP2K7/LOC308490931 phosphorylates MAPK9/MAPK10/MAPK8.
- MAPK9/MAPK10/MAPK8 phosphorylates FOS.
- MAP2K2 phosphorylates MAPK1/MAPK3.
- MAPK1/MAPK3 activates FOS.
- IRF5 induces expression of TNF, IL1B, IL6, IL12A/IL12B, LOC308498083, CCL5, LOC308489171, LOC308505091/LOC308505181 and IFNB1.
- IRF5 is linked to LOC308489172/LOC308489173 (relation type not given).
- TLR9 activates MYD88.
- TLR3 activates TICAM1.
- TICAM1 activates TRAF3.
- TRAF3 activates TBK1.
- TLR7/TLR8 binds MYD88.
- LOC308505091/LOC308505181 activates IFNAR2.
- IFNAR2 activates JAK1 and TYK2.
- TYK2 activates STAT1.
- STAT1 induces expression of CXCL10 and CXCL11.
- JAK1 activates STAT1.
- IFNB1 activates IFNAR2.

## Genes
- PIK3CA (308489018): phosphatidylinositol-4,5-bisphosphate 3-kinase catalytic subunit alpha/beta/delta [K00922; EC 2.7.1.153]
- PIK3CD (308501275): phosphatidylinositol-4,5-bisphosphate 3-kinase catalytic subunit alpha/beta/delta [K00922; EC 2.7.1.153]
- PIK3CB (308507213): phosphatidylinositol-4,5-bisphosphate 3-kinase catalytic subunit alpha/beta/delta [K00922; EC 2.7.1.153]
- CTSK (308487498): cathepsin K [K01371; EC 3.4.22.38]
- FADD (308504225): FAS-associated death domain protein [K02373]
- NFKB1 (308496654): nuclear factor NF-kappa-B p105 subunit [K02580]
- PIK3R1 (308499960): phosphoinositide-3-kinase regulatory subunit alpha/beta/delta [K02649]
- LOC308500685 (308500685): phosphoinositide-3-kinase regulatory subunit alpha/beta/delta [K02649]
- PIK3R2 (308509166): phosphoinositide-3-kinase regulatory subunit alpha/beta/delta [K02649]
- TNF (308492144): tumor necrosis factor superfamily, member 2 [K03156]
- CD40 (308490872): tumor necrosis factor receptor superfamily member 5 [K03160]
- TRAF3 (308497597): TNF receptor-associated factor 3 [K03174]
- MAP2K2 (308508648): mitogen-activated protein kinase kinase 2 [K04369; EC 2.7.12.2]
- MAPK1 (308492400): mitogen-activated protein kinase 1/3 [K04371; EC 2.7.11.24]
- MAPK3 (308493891): mitogen-activated protein kinase 1/3 [K04371; EC 2.7.11.24]
- FOS (308497349): proto-oncogene protein c-fos [K04379]
- CD14 (308491694): monocyte differentiation antigen CD14 [K04391]
- CASP8 (308498653): caspase 8 [K04398; EC 3.4.22.61]
- TAB1 (308501591): TAK1-binding protein 1 [K04403]
- TAB2 (308496290): TAK1-binding protein 2 [K04404]
- MAP2K4 (308488652): mitogen-activated protein kinase kinase 4 [K04430; EC 2.7.12.2]
- LOC308490931 (308490931): mitogen-activated protein kinase kinase 4 [K04430; EC 2.7.12.2]
- MAP2K7 (308508808): mitogen-activated protein kinase kinase 7 [K04431; EC 2.7.12.2]
- MAP2K3 (308488160): mitogen-activated protein kinase kinase 3 [K04432; EC 2.7.12.2]
- MAPK9 (308491899): mitogen-activated protein kinase 8/9/10 (c-Jun N-terminal kinase) [K04440; EC 2.7.11.24]
- MAPK10 (308493796): mitogen-activated protein kinase 8/9/10 (c-Jun N-terminal kinase) [K04440; EC 2.7.11.24]
- MAPK8 (308508380): mitogen-activated protein kinase 8/9/10 (c-Jun N-terminal kinase) [K04440; EC 2.7.11.24]
- MAPK13 (308495952): p38 MAP kinase [K04441; EC 2.7.11.24]
- MAPK14 (308495953): p38 MAP kinase [K04441; EC 2.7.11.24]
- MAPK12 (308501737): p38 MAP kinase [K04441; EC 2.7.11.24]
- AKT2 (308490466): RAC serine/threonine-protein kinase [K04456; EC 2.7.11.1]
- AKT3 (308493304): RAC serine/threonine-protein kinase [K04456; EC 2.7.11.1]
- AKT1 (308497689): RAC serine/threonine-protein kinase [K04456; EC 2.7.11.1]
- CHUK (308507894): inhibitor of nuclear factor kappa-B kinase subunit alpha [K04467; EC 2.7.11.10]
- IL1B (308506043): interleukin 1 beta [K04519]
- MYD88 (308507387): myeloid differentiation primary response protein MyD88 [K04729]
- IRAK4 (308502265): interleukin-1 receptor-associated kinase 4 [K04733; EC 2.7.11.1]
- NFKBIA (308497343): NF-kappa-B inhibitor alpha [K04734]
- RELA (308504232): transcription factor p65 [K04735]
- IFNAR2 (308489300): interferon receptor 2 [K05131]
- LY96 (308506712): lymphocyte antigen 96 [K05400]
- TLR3 (308496455): toll-like receptor 3 [K05401]
- TIRAP (308492465): toll-interleukin 1 receptor (TIR) domain-containing adaptor protein [K05403]
- TLR7 (308495245): toll-like receptor 7 [K05404]
- IL6 (308510498): interleukin 6 [K05405]
- IL12A (308489118): interleukin 12A [K05406]
- LOC308489171 (308489171): C-C motif chemokine 3 [K05408]
- TBK1 (308502617): TANK-binding kinase 1 [K05410; EC 2.7.11.10]
- LOC308505091 (308505091): interferon alpha [K05414]
- LOC308505181 (308505181): interferon alpha [K05414]
- IFNB1 (308504986): interferon beta [K05415]
- IL12B (308491651): interleukin 12B [K05425]
- TICAM1 (308508787): toll-like receptor adapter molecule 1 [K05842]
- SPP1 (308502261): secreted phosphoprotein 1 [K06250]
- IKBKB (308497013): inhibitor of nuclear factor kappa-B kinase subunit beta [K07209; EC 2.7.11.10]
- IKBKG (308495469): inhibitor of nuclear factor kappa-B kinase subunit gamma [K07210]
- IRF5 (308492996): interferon regulatory factor 5 [K09446]
- LOC308498083 (308498083): interleukin 8 [K10030]
- TLR9 (308507474): toll-like receptor 9 [K10161]
- TLR6 (308499969): toll-like receptor 6 [K10169]
- TLR8 (308495282): toll-like receptor 8 [K10170]
- JAK1 (308500692): Janus kinase 1 [K11217; EC 2.7.10.2]
- TYK2 (308509513): non-receptor tyrosine-protein kinase TYK2 [K11219; EC 2.7.10.2]
- STAT1 (308499117): signal transducer and activator of transcription 1 [K11220]
- CCL5 (308489174): C-C motif chemokine 5 [K12499]
- CXCL10 (308498445): C-X-C motif chemokine 10 [K12671]
- CXCL11 (308499327): C-X-C motif chemokine 11 [K12672]
- LOC308489172 (308489172): C-C motif chemokine 4 [K12964]
- LOC308489173 (308489173): C-C motif chemokine 4 [K12964]

Name of this pathway: Toll-like receptor signaling pathway - Rhinolophus hipposideros (lesser horseshoe bat)
KEGG pathway rhii04620
Class: Organismal Systems > Immune system
